Organism: Rattus norvegicus (translated from human by orthology)
Evidence: text mining, prediction, high-throughput screens or automatic expansion of pathway diagrams; not curated as such by hand

Text-mined or predicted regulation:
1. Atf4 (Cyclic AMP-dependent transcription factor ATF-4) induces transcription of [this gene product] [ExTRI; PMID 17185796, 21867687]
2. Cebpe (CCAAT/enhancer-binding protein epsilon) induces transcription of [this gene product] [ExTRI; PMID 11169745]
3. Myod1 induces transcription of [this gene product] [ExTRI; PMID 19723804]
4. Onecut1 induces transcription of [this gene product] [ExTRI; PMID 19766716]
5. Sp1 (Transcription factor Sp1) induces transcription of [this gene product] [ExTRI; PMID 11032023]
6. Transcription factors without a cited paper, each regulates transcription of [this gene product]: A0A0G2JSI8, A0A8I6A7Z0, A6KCU0, Rara, Tp53 [RegNetwork, TRED, DoRothEA confidence D]; Spi1 [ARACNe-GTEx, PAZAR, DoRothEA confidence D]; Tfap2c [PAZAR, DoRothEA confidence D]

Target: S100a8
Identifier: P50115
Protein name: Protein S100-A8